Photosynthesis > photophosphorylation > ATP synthase complex > peripheral CF1 subcomplex > subunit gamma
Amborella trichopoda, MapMan bin assignment (PLAZA 5.0)

Identifier: 1.1.9.2.3
Parent bin: Photosynthesis > photophosphorylation > ATP synthase complex > peripheral CF1 subcomplex

Genes assigned to this bin (1):
- ATR0794G024
